D-Amino acid metabolism - Pseudodesulfovibrio aespoeensis
KEGG pathway das00470
Organism: Pseudodesulfovibrio aespoeensis (Prokaryotes > Bacteria > Thermodesulfobacteriota > Pseudodesulfovibrio)
Derived from the reference map by orthology, which does not show that the pathway is active here.
Class: Metabolism > Metabolism of other amino acids

Reactions
L-Alanine <=> D-Alanine (R00401, EC 5.1.1.1). Catalysed by alanine racemase: Daes_0817.
D-Alanine => D-Alanyl-D-alanine. ATP + 2 D-Alanine <=> ADP + Orthophosphate + D-Alanyl-D-alanine (R01150, EC 6.3.2.4). Catalysed by D-alanine-D-alanine ligase: Daes_2276, Daes_2714, Daes_2715.
D-Glutamine => D-Glutamate. D-Glutamine + H2O <=> D-Glutamate + Ammonia (R01579, EC 3.5.1.2). Catalysed by phosphoribosylformylglycinamidine synthase subunit PurQ / glutaminase: Daes_1468.
D-Glutamate => UDP-N-acetylmuramoyl-L-alanyl-D-glutamate. ATP + UDP-N-acetylmuramoyl-L-alanine + D-Glutamate <=> ADP + Orthophosphate + UDP-N-acetylmuramoyl-L-alanyl-D-glutamate (R02783, EC 6.3.2.9). Catalysed by UDP-N-acetylmuramoylalanine--D-glutamate ligase: Daes_2778.
L-Glutamate <=> D-Glutamate (R00260, EC 5.1.1.3). Catalysed by glutamate racemase: Daes_0039.
LL-2,6-Diaminoheptanedioate <=> meso-2,6-Diaminoheptanedioate (R02735, EC 5.1.1.7). Catalysed by diaminopimelate epimerase: Daes_0600.
meso-2,6-Diaminoheptanedioate => L-Lysine. meso-2,6-Diaminoheptanedioate <=> L-Lysine + CO2 (R00451, EC 4.1.1.20). Catalysed by diaminopimelate decarboxylase: Daes_1542.
